A KEGG organism pathway
Organism: Vitis riparia (riverbank grape) (Eukaryotes > Plants > Eudicots > Grape family)
The steps and any description are KEGG's general ones. This genome's genes are matched to them by orthology.

## Reaction sequence 1 (genes listed for only part of it)
1) Glycine + NAD+ => ADP-5-ethyl-4-methylthiazole-2-carboxylate. NAD+ + Glycine + [Protein]-L-cysteine <=> ADP-5-ethyl-4-methylthiazole-2-carboxylate + Nicotinamide + [Protein]-dehydroalanine + 3 H2O (R10685, EC 2.4.2.60). Catalysed by cysteine-dependent adenosine diphosphate thiazole synthase: 117909200, 117923467.
2) ADP-5-ethyl-4-methylthiazole-2-carboxylate => 2-(2-Carboxy-4-methylthiazol-5-yl)ethyl phosphate. Reaction R10711. No gene is listed for this step.
3) New starting compound: Aminoimidazole ribotide => 4-Amino-2-methyl-5-(phosphooxymethyl)pyrimidine. Aminoimidazole ribotide + S-Adenosyl-L-methionine <=> 4-Amino-2-methyl-5-(phosphooxymethyl)pyrimidine + 5'-Deoxyadenosine + L-Methionine + Formate + CO (R03472, EC 4.1.99.17). Catalysed by phosphomethylpyrimidine synthase: 117916212.
4) 4-Amino-2-methyl-5-(phosphooxymethyl)pyrimidine => 4-Amino-5-hydroxymethyl-2-methylpyrimidine diphosphate. ATP + 4-Amino-2-methyl-5-(phosphooxymethyl)pyrimidine <=> ADP + 4-Amino-5-hydroxymethyl-2-methylpyrimidine diphosphate (R04509, EC 2.7.4.7). Catalysed by hydroxymethylpyrimidine kinase / phosphomethylpyrimidine kinase / thiamine-phosphate diphosphorylase: 117926142.
5) 4-Amino-5-hydroxymethyl-2-methylpyrimidine diphosphate + 2-(2-Carboxy-4-methylthiazol-5-yl)ethyl phosphate => Thiamin monophosphate. 4-Amino-5-hydroxymethyl-2-methylpyrimidine diphosphate + 2-(2-Carboxy-4-methylthiazol-5-yl)ethyl phosphate <=> Thiamin monophosphate + Diphosphate + CO2 (R10712, EC 2.5.1.3). Catalysed by hydroxymethylpyrimidine kinase / phosphomethylpyrimidine kinase / thiamine-phosphate diphosphorylase: 117926142.
6) Thiamin monophosphate => Thiamine. Thiamin monophosphate + H2O <=> Thiamine + Orthophosphate (R02135, EC 3.1.3.100). Catalysed by ribosome biogenesis GTPase / thiamine phosphate phosphatase: 117919568; thiamine phosphate phosphatase / amino-HMP aminohydrolase: 117912501, 117919315.
7) Thiamine => Thiamin diphosphate. ATP + Thiamine <=> AMP + Thiamin diphosphate (R00619, EC 2.7.6.2). Catalysed by thiamine pyrophosphokinase: 117917674.

## Reaction sequence 2
1) 5-(2-Hydroxyethyl)-4-methylthiazole => 4-Methyl-5-(2-phosphooxyethyl)thiazole. ATP + 5-(2-Hydroxyethyl)-4-methylthiazole <=> ADP + 4-Methyl-5-(2-phosphooxyethyl)thiazole (R04448, EC 2.7.1.50). Catalysed by hydroxyethylthiazole kinase: 117914027.
2) New starting compound: 4-Amino-5-hydroxymethyl-2-methylpyrimidine => 4-Amino-2-methyl-5-(phosphooxymethyl)pyrimidine. ATP + 4-Amino-5-hydroxymethyl-2-methylpyrimidine <=> ADP + 4-Amino-2-methyl-5-(phosphooxymethyl)pyrimidine (R03471, EC 2.7.1.49). Catalysed by hydroxymethylpyrimidine kinase / phosphomethylpyrimidine kinase / thiamine-phosphate diphosphorylase: 117926142.
3) 4-Amino-2-methyl-5-(phosphooxymethyl)pyrimidine => 4-Amino-5-hydroxymethyl-2-methylpyrimidine diphosphate. Reaction R04509 (117926142), as in step 4 of reaction sequence 1.
4) 4-Amino-5-hydroxymethyl-2-methylpyrimidine diphosphate + 4-Methyl-5-(2-phosphooxyethyl)thiazole => Thiamin monophosphate. 4-Amino-5-hydroxymethyl-2-methylpyrimidine diphosphate + 4-Methyl-5-(2-phosphooxyethyl)thiazole <=> Diphosphate + Thiamin monophosphate (R03223, EC 2.5.1.3). Catalysed by hydroxymethylpyrimidine kinase / phosphomethylpyrimidine kinase / thiamine-phosphate diphosphorylase: 117926142.

## Further reactions
- Thiamin diphosphate => Thiamin monophosphate. Thiamin diphosphate + H2O <=> Thiamin monophosphate + Orthophosphate (R00615, EC 3.6.1.15, 3.6.1.-). Catalysed by nucleoside-triphosphatase: 117912959; ribosome biogenesis GTPase / thiamine phosphate phosphatase: 117919568.
- Thiamin diphosphate => Thiamin triphosphate. Thiamin diphosphate + ADP <=> Thiamin triphosphate + AMP (R11319, EC 2.7.4.3). Catalysed by adenylate kinase: 117905228, 117906759, 117925402, 117925405, 117928061, 117929828, 117934415.
- N-Formyl-4-amino-5-aminomethyl-2-methylpyrimidine => 4-Amino-5-aminomethyl-2-methylpyrimidine. N-Formyl-4-amino-5-aminomethyl-2-methylpyrimidine + H2O <=> 4-Amino-5-aminomethyl-2-methylpyrimidine + Formate (R11313, EC 3.5.1.-). Catalysed by formylaminopyrimidine deformylase / aminopyrimidine aminohydrolase: 117914109.
- 4-Amino-5-aminomethyl-2-methylpyrimidine => 4-Amino-5-hydroxymethyl-2-methylpyrimidine. 4-Amino-5-aminomethyl-2-methylpyrimidine + H2O <=> 4-Amino-5-hydroxymethyl-2-methylpyrimidine + Ammonia (R09993, EC 3.5.99.-). Catalysed by formylaminopyrimidine deformylase / aminopyrimidine aminohydrolase: 117914109; thiamine phosphate phosphatase / amino-HMP aminohydrolase: 117912501, 117919315.
- D-Glyceraldehyde 3-phosphate + Pyruvate => 1-Deoxy-D-xylulose 5-phosphate. Pyruvate + D-Glyceraldehyde 3-phosphate <=> 1-Deoxy-D-xylulose 5-phosphate + CO2 (R05636, EC 2.2.1.7). Catalysed by 1-deoxy-D-xylulose-5-phosphate synthase: 117913507, 117914961, 117917406, 117925298, 117925299, 117925629.
- [Enzyme]-cysteine + L-Cysteine => [Enzyme]-S-sulfanylcysteine. [Enzyme]-cysteine + L-Cysteine <=> [Enzyme]-S-sulfanylcysteine + L-Alanine (R07460, EC 2.8.1.7). Catalysed by cysteine desulfurase: 117918880.

The pathway described above: Thiamine metabolism - Vitis riparia (riverbank grape)
KEGG pathway vri00730
Class: Metabolism > Metabolism of cofactors and vitamins

## Modules complete in this genome
- Thiamine biosynthesis, plants, AIR (+ NAD+) => TMP/thiamine/TPP (M00897)
- Thiamine salvage pathway, HMP/HET => TMP (M00899)
